# Vesicle trafficking > post-Golgi trafficking > vesicle tethering > Golgin-mediated tethering > golgin (GC2)

Organism: Amborella trichopoda
Source: MapMan bin assignment (PLAZA 5.0)

Genes assigned to this bin (2):
- ATR1102G018
- ATR1102G065

Identifier: 22.3.4.10.4
Parent bin: Vesicle trafficking > post-Golgi trafficking > vesicle tethering > Golgin-mediated tethering
